Nitrogen metabolism in Flavobacterium terrigena DSM 17934
Subsystem of EMBL GEMs Flavobacterium terrigena DSM 17934, a genome-scale metabolic model of Flavobacterium terrigena DSM 17934. It holds 6 reactions and 4 genes.
The model file names no subsystems; reactions are grouped by the subsystem or pathway that their identifiers have in BiGG, VMH, KEGG or MetaCyc, so a group may be only a fragment of its pathway.

- Allantoin + H2O → Allantoate + H+ in the cytosol. Allantoinase (EC 3.5.2.5), encoded by WP_091313130.1.
- CO2 + 5,10-Methylenetetrahydrofolate + NADH + Ammonium → Glycine + NAD+ + 5,6,7,8-Tetrahydrofolate in the cytosol. GLYCL 2 (EC 2.1.2.10), encoded by WP_091308176.1.
- CO2 + H2O ⇌ Carbonic acid in the cytosol. Carboxylic acid dissociation, encoded by WP_091307559.1 or WP_091307561.1.
- 3 Ubiquinol-8 [cytosol] + 2 H+ [periplasm] + Nitrite [periplasm] → 3 Ubiquinone-8 [cytosol] + 2 H2O [periplasm] + Ammonium [periplasm]. Nitrite Reductase (Ubiquinole-8, periplasm), no gene assigned.
- 3 Menaquinol 8 [cytosol] + 2 H+ [periplasm] + Nitrite [periplasm] → 3 Menaquinone 8 [cytosol] + 2 H2O [periplasm] + Ammonium [periplasm]. Nitrite Reductase (Menaquinole-8, periplasm), no gene assigned.
- 2 H+ + H2O + (-)-Ureidoglycolate → CO2 + Glyoxylate + 2 Ammonium in the cytosol. Ureidoglycolate hydrolase (EC 3.5.3.19), no gene assigned.

Genes: WP_091313130.1, WP_091308176.1, WP_091307559.1, WP_091307561.1